Prupe.7G112200 targets
Prunus persica, PlantRegMap

Method: promoter scan with the factor's binding motif, no further support

Genes with the motif in their promoter (1296):
Prupe.4G024300 Prupe.5G214300 Prupe.6G058800 Prupe.6G255700 Prupe.1G472000 Prupe.7G064000 Prupe.6G327300 Prupe.2G264800 Prupe.8G250000 Prupe.7G163800 Prupe.2G262600 Prupe.1G201800 Prupe.5G098100 Prupe.1G263300 Prupe.6G286200 Prupe.3G131100 Prupe.7G190300 Prupe.7G016100 Prupe.6G194200 Prupe.8G270500 Prupe.5G021900 Prupe.6G326600 Prupe.2G271900 Prupe.2G015400 Prupe.8G019100
Prupe.4G020900 Prupe.1G242500 Prupe.5G169900 Prupe.3G295800 Prupe.8G166300 Prupe.6G151300 Prupe.1G557900 Prupe.5G144600 Prupe.4G168900 Prupe.6G243000 Prupe.6G300000 Prupe.4G058000 Prupe.7G234800 Prupe.4G154500 Prupe.4G008100 Prupe.1G103600 Prupe.8G083800 Prupe.6G247900 Prupe.1G403700 Prupe.1G109200 Prupe.6G037900 Prupe.2G210100 Prupe.4G150500 Prupe.7G019400 Prupe.1G133000
Prupe.5G177900 Prupe.5G031400 Prupe.4G203900 Prupe.2G291300 Prupe.2G014900 Prupe.1G030400 Prupe.6G002900 Prupe.6G008800 Prupe.6G120700 Prupe.6G084200 Prupe.1G466600 Prupe.3G069700 Prupe.8G245800 Prupe.6G334500 Prupe.2G048700 Prupe.5G006800 Prupe.4G025500 Prupe.3G240400 Prupe.2G187600 Prupe.3G269200 Prupe.7G128900 Prupe.5G122600 Prupe.4G083300 Prupe.2G265800 Prupe.8G069000
Prupe.1G266700 Prupe.6G357600 Prupe.1G240300 Prupe.2G247300 Prupe.4G156300 Prupe.6G181800 Prupe.7G085800 Prupe.8G123200 Prupe.8G088700 Prupe.7G229000 Prupe.8G157300 Prupe.6G162400 Prupe.6G104000 Prupe.1G424500 Prupe.3G086000 Prupe.8G088600 Prupe.7G026000 Prupe.3G300100 Prupe.5G181800 Prupe.1G322700 Prupe.7G108500 Prupe.6G238400 Prupe.7G252400 Prupe.2G096900 Prupe.1G006900
Prupe.3G023300 Prupe.1G440800 Prupe.1G114000 Prupe.7G085400 Prupe.5G086400 Prupe.1G525300 Prupe.1G139100 Prupe.1G207200 Prupe.1G069900 Prupe.6G334200 Prupe.8G230300 Prupe.3G035800 Prupe.6G301800 Prupe.8G221200 Prupe.7G114400 Prupe.1G238900 Prupe.2G194000 Prupe.2G300800 Prupe.1G371500 Prupe.5G132400 Prupe.2G015800 Prupe.5G155900 Prupe.3G244200 Prupe.7G140900 Prupe.2G280800
Prupe.1G012900 Prupe.5G063900 Prupe.7G149100 Prupe.6G290700 Prupe.2G184400 Prupe.6G311200 Prupe.1G273000 Prupe.7G082300 Prupe.4G022000 Prupe.3G044100 Prupe.5G189600 Prupe.5G210400 Prupe.1G283300 Prupe.2G278500 Prupe.7G135500 Prupe.2G260100 Prupe.8G239400 Prupe.3G267600 Prupe.3G001800 Prupe.3G235900 Prupe.1G580400 Prupe.3G050600 Prupe.6G213900 Prupe.1G151100 Prupe.2G258500
Prupe.3G285400 Prupe.6G061100 Prupe.1G225100 Prupe.1G102300 Prupe.2G254800 Prupe.1G491700 Prupe.1G028000 Prupe.8G077000 Prupe.4G015700 Prupe.2G048000 Prupe.1G418200 Prupe.2G328000 Prupe.4G056400 Prupe.5G237200 Prupe.4G268900 Prupe.5G089900 Prupe.4G046700 Prupe.8G124300 Prupe.3G113100 Prupe.1G533000 Prupe.1G277200 Prupe.2G148100 Prupe.8G159900 Prupe.4G235700 Prupe.3G188200
Prupe.2G292800 Prupe.8G096400 Prupe.6G242800 Prupe.8G091000 Prupe.8G084400 Prupe.3G037300 Prupe.1G187600 Prupe.3G188700 Prupe.8G093700 Prupe.7G167300 Prupe.8G233100 Prupe.6G221700 Prupe.2G151200 Prupe.2G147200 Prupe.6G351700 Prupe.1G484600 Prupe.5G093200 Prupe.1G186100 Prupe.1G482200 Prupe.6G283500 Prupe.8G027100 Prupe.1G362900 Prupe.6G191600 Prupe.6G173200 Prupe.3G057700
Prupe.2G144400 Prupe.2G313700 Prupe.6G265900 Prupe.1G231600 Prupe.5G092500 Prupe.5G222900 Prupe.3G160600 Prupe.2G261400 Prupe.4G040800 Prupe.7G214900 Prupe.8G168700 Prupe.4G154300 Prupe.5G139500 Prupe.1G467700 Prupe.2G136500 Prupe.3G116200 Prupe.7G153800 Prupe.2G044100 Prupe.1G027900 Prupe.3G078300 Prupe.2G275200 Prupe.7G150600 Prupe.1G322600 Prupe.7G172500 Prupe.1G270800
Prupe.1G455800 Prupe.8G060500 Prupe.2G001500 Prupe.1G269000 Prupe.3G069600 Prupe.3G216700 Prupe.2G225600 Prupe.1G368700 Prupe.2G030300 Prupe.2G057700 Prupe.8G071200 Prupe.1G202600 Prupe.2G272500 Prupe.5G006900 Prupe.2G142500 Prupe.1G363800 Prupe.2G263900 Prupe.1G420400 Prupe.1G414300 Prupe.6G166100 Prupe.4G072600 Prupe.4G150900 Prupe.5G049100 Prupe.6G201600 Prupe.4G249900
Prupe.2G254000 Prupe.5G095200 Prupe.3G285700 Prupe.8G093000 Prupe.3G038500 Prupe.7G258900 Prupe.8G270300 Prupe.5G120800 Prupe.2G136200 Prupe.8G113600 Prupe.2G257800 Prupe.5G087500 Prupe.7G214800 Prupe.7G148500 Prupe.6G072300 Prupe.5G065700 Prupe.3G077300 Prupe.3G050700 Prupe.7G266200 Prupe.2G217200 Prupe.8G271200 Prupe.1G369900 Prupe.3G168000 Prupe.2G132100 Prupe.8G224900
Prupe.6G207900 Prupe.1G559600 Prupe.5G160600 Prupe.2G252100 Prupe.4G250700 Prupe.3G227600 Prupe.4G126700 Prupe.1G406000 Prupe.1G474800 Prupe.2G231500 Prupe.2G209600 Prupe.1G227900 Prupe.3G012900 Prupe.1G278400 Prupe.2G311900 Prupe.5G123500 Prupe.7G003300 Prupe.6G346200 Prupe.5G140800 Prupe.6G025300 Prupe.4G044900 Prupe.6G343600 Prupe.3G264300 Prupe.1G098700 Prupe.6G139000
Prupe.7G169400 Prupe.8G164600 Prupe.2G012600 Prupe.1G298000 Prupe.6G246600 Prupe.3G247900 Prupe.6G289000 Prupe.7G109000 Prupe.1G417800 Prupe.8G215000 Prupe.1G125700 Prupe.5G053600 Prupe.5G153900 Prupe.7G249800 Prupe.1G143100 Prupe.8G214500 Prupe.3G294800 Prupe.3G132300 Prupe.1G380600 Prupe.1G103100 Prupe.3G030300 Prupe.2G309500 Prupe.2G284100 Prupe.2G028500 Prupe.3G113800
Prupe.6G357500 Prupe.1G306500 Prupe.1G123000 Prupe.1G509000 Prupe.4G248000 Prupe.6G080200 Prupe.7G208800 Prupe.3G186700 Prupe.1G159700 Prupe.5G014800 Prupe.1G513500 Prupe.1G466100 Prupe.1G397300 Prupe.6G334600 Prupe.5G167900 Prupe.7G023900 Prupe.3G097600 Prupe.4G074500 Prupe.6G217300 Prupe.1G575500 Prupe.3G244400 Prupe.2G239700 Prupe.3G121700 Prupe.1G264000 Prupe.6G129300
Prupe.1G505100 Prupe.7G164800 Prupe.5G176100 Prupe.3G222700 Prupe.2G221000 Prupe.1G330600 Prupe.2G052300 Prupe.6G360500 Prupe.1G021400 Prupe.1G531700 Prupe.6G329800 Prupe.1G112500 Prupe.5G245600 Prupe.7G010500 Prupe.2G157400 Prupe.5G186300 Prupe.1G235600 Prupe.1G331000 Prupe.2G064600 Prupe.6G332700 Prupe.5G147400 Prupe.7G043700 Prupe.2G069500 Prupe.7G088200 Prupe.4G055500
Prupe.2G265100 Prupe.1G444900 Prupe.3G090000 Prupe.1G446100 Prupe.6G084900 Prupe.1G046100 Prupe.1G116000 Prupe.8G180800 Prupe.1G332600 Prupe.2G306700 Prupe.6G038000 Prupe.1G078200 Prupe.6G058400 Prupe.5G036900 Prupe.7G088500 Prupe.3G305300 Prupe.3G293800 Prupe.2G297800 Prupe.7G183200 Prupe.5G166600 Prupe.1G538600 Prupe.1G327700 Prupe.4G057300 Prupe.1G380500 Prupe.4G205100
Prupe.1G431500 Prupe.7G149400 Prupe.7G267100 Prupe.6G341700 Prupe.8G063500 Prupe.2G262800 Prupe.6G206100 Prupe.4G253400 Prupe.5G055500 Prupe.1G466700 Prupe.8G227700 Prupe.2G146300 Prupe.1G587300 Prupe.1G228800 Prupe.2G195400 Prupe.1G328000 Prupe.3G140200 Prupe.6G094600 Prupe.4G259700 Prupe.8G259700 Prupe.6G296200 Prupe.3G223200 Prupe.3G289100 Prupe.4G208500 Prupe.3G274000
Prupe.5G218900 Prupe.6G078500 Prupe.2G043600 Prupe.8G051900 Prupe.7G251700 Prupe.6G217800 Prupe.6G191800 Prupe.3G096500 Prupe.2G279700 Prupe.4G053500 Prupe.5G175800 Prupe.7G014600 Prupe.2G248900 Prupe.3G155400 Prupe.1G159300 Prupe.2G232500 Prupe.5G240500 Prupe.2G092100 Prupe.1G215100 Prupe.7G268700 Prupe.4G029700 Prupe.6G241900 Prupe.7G139600 Prupe.4G147200 Prupe.4G208800
Prupe.4G154800 Prupe.7G126300 Prupe.4G205300 Prupe.7G226000 Prupe.7G121500 Prupe.2G153700 Prupe.1G108500 Prupe.8G134900 Prupe.3G121100 Prupe.5G202300 Prupe.2G284300 Prupe.2G271500 Prupe.1G330100 Prupe.6G285800 Prupe.8G161800 Prupe.3G079400 Prupe.4G181900 Prupe.1G110100 Prupe.6G135100 Prupe.8G204800 Prupe.2G024600 Prupe.1G215200 Prupe.5G192300 Prupe.8G201100 Prupe.8G057400
Prupe.1G218500 Prupe.4G206200 Prupe.1G256700 Prupe.5G173100 Prupe.2G054900 Prupe.1G141800 Prupe.8G230100 Prupe.1G513600 Prupe.8G050500 Prupe.7G195000 Prupe.2G324400 Prupe.4G222100 Prupe.5G115500 Prupe.1G060900 Prupe.8G253300 Prupe.3G152100 Prupe.2G188800 Prupe.1G437600 Prupe.4G022900 Prupe.1G070400 Prupe.8G045000 Prupe.8G000900 Prupe.6G163400 Prupe.8G227800 Prupe.6G184300
Prupe.4G052500 Prupe.1G354900 Prupe.7G261300 Prupe.4G267100 Prupe.4G080900 Prupe.1G171400 Prupe.4G279900 Prupe.6G024700 Prupe.2G231900 Prupe.8G199600 Prupe.2G185000 Prupe.2G238300 Prupe.1G474200 Prupe.5G017600 Prupe.1G016200 Prupe.3G296900 Prupe.1G385900 Prupe.1G260400 Prupe.2G049800 Prupe.5G041700 Prupe.3G272900 Prupe.8G260000 Prupe.8G244600 Prupe.8G017800 Prupe.2G078100
Prupe.5G146400 Prupe.3G004600 Prupe.1G021700 Prupe.8G270400 Prupe.1G234900 Prupe.7G185100 Prupe.6G213300 Prupe.8G147200 Prupe.3G093900 Prupe.4G003800 Prupe.6G316400 Prupe.6G080900 Prupe.3G069400 Prupe.1G162900 Prupe.2G067300 Prupe.5G218400 Prupe.7G094600 Prupe.8G250600 Prupe.1G047100 Prupe.1G279200 Prupe.1G344300 Prupe.6G357400 Prupe.7G259100 Prupe.8G187900 Prupe.4G023000
Prupe.1G111000 Prupe.3G252100 Prupe.6G051200 Prupe.8G159500 Prupe.1G006700 Prupe.1G515200 Prupe.3G299200 Prupe.3G055000 Prupe.1G034300 Prupe.3G073500 Prupe.2G323600 Prupe.6G279500 Prupe.5G003200 Prupe.7G170300 Prupe.2G147800 Prupe.2G262700 Prupe.3G125300 Prupe.8G240000 Prupe.5G156900 Prupe.2G113700 Prupe.8G027300 Prupe.7G123700 Prupe.1G215400 Prupe.5G012100 Prupe.3G244100
Prupe.1G024500 Prupe.1G355300 Prupe.1G375400 Prupe.8G267800 Prupe.1G370800 Prupe.3G027000 Prupe.7G094900 Prupe.7G264500 Prupe.1G038100 Prupe.1G213400 Prupe.1G293100 Prupe.1G318600 Prupe.I002600 Prupe.4G133500 Prupe.1G357500 Prupe.3G122400 Prupe.7G061400 Prupe.2G117700 Prupe.1G213800 Prupe.6G309700 Prupe.5G079300 Prupe.1G298100 Prupe.3G107300 Prupe.8G176900 Prupe.3G208400
Prupe.3G174900 Prupe.1G149800 Prupe.7G184300 Prupe.2G180300 Prupe.5G115000 Prupe.6G094200 Prupe.6G257600 Prupe.7G042200 Prupe.8G001700 Prupe.1G248700 Prupe.5G039300 Prupe.8G225000 Prupe.7G253300 Prupe.1G158400 Prupe.6G078400 Prupe.3G028900 Prupe.6G028600 Prupe.4G197300 Prupe.4G222900 Prupe.6G262700 Prupe.5G193400 Prupe.1G130200 Prupe.1G363600 Prupe.3G269500 Prupe.1G164200
Prupe.6G315200 Prupe.7G042300 Prupe.1G219100 Prupe.7G181200 Prupe.7G224500 Prupe.2G274700 Prupe.7G170500 Prupe.6G160400 Prupe.5G178000 Prupe.6G207700 Prupe.5G240600 Prupe.1G585600 Prupe.6G147500 Prupe.1G321700 Prupe.I005500 Prupe.5G081600 Prupe.7G000300 Prupe.1G328100 Prupe.2G311800 Prupe.6G275300 Prupe.6G045800 Prupe.1G368600 Prupe.7G193600 Prupe.7G145400 Prupe.2G040100
Prupe.3G073400 Prupe.4G231800 Prupe.5G067200 Prupe.5G236800 Prupe.2G105600 Prupe.1G509800 Prupe.4G087400 Prupe.1G093900 Prupe.2G261200 Prupe.6G106100 Prupe.4G150200 Prupe.6G080800 Prupe.4G240300 Prupe.6G192200 Prupe.1G215300 Prupe.3G188000 Prupe.4G092900 Prupe.1G011600 Prupe.6G266700 Prupe.1G210300 Prupe.8G005800 Prupe.8G270600 Prupe.1G342100 Prupe.8G098000 Prupe.5G087800
Prupe.1G134400 Prupe.8G202700 Prupe.7G116400 Prupe.1G457300 Prupe.1G061500 Prupe.8G010400 Prupe.8G125100 Prupe.5G205800 Prupe.2G276000 Prupe.6G055500 Prupe.1G316700 Prupe.3G175000 Prupe.3G101900 Prupe.8G156500 Prupe.2G292400 Prupe.5G084400 Prupe.3G081300 Prupe.2G151500 Prupe.5G087600 Prupe.4G164100 Prupe.7G047400 Prupe.5G062400 Prupe.6G244200 Prupe.5G234100 Prupe.5G066100
Prupe.2G187500 Prupe.7G055500 Prupe.3G244500 Prupe.1G564100 Prupe.8G010500 Prupe.1G339700 Prupe.7G062300 Prupe.1G125000 Prupe.5G086300 Prupe.6G308800 Prupe.6G250600 Prupe.1G545100 Prupe.1G318700 Prupe.1G104900 Prupe.1G312100 Prupe.6G360600 Prupe.6G191300 Prupe.1G108400 Prupe.4G078100 Prupe.7G205400 Prupe.6G172400 Prupe.3G108500 Prupe.3G123300 Prupe.6G246300 Prupe.6G132400
Prupe.5G185800 Prupe.6G334700 Prupe.5G171300 Prupe.1G287500 Prupe.8G122400 Prupe.2G229500 Prupe.6G088100 Prupe.8G195100 Prupe.8G067400 Prupe.8G124900 Prupe.2G327900 Prupe.3G113400 Prupe.2G318600 Prupe.8G117500 Prupe.7G238500 Prupe.1G482800 Prupe.1G201600 Prupe.4G181600 Prupe.1G022400 Prupe.8G072100 Prupe.1G573800 Prupe.4G276700 Prupe.7G190700 Prupe.3G010000 Prupe.7G231000
Prupe.1G172400 Prupe.8G196700 Prupe.4G205900 Prupe.2G176700 Prupe.1G098600 Prupe.4G227600 Prupe.2G224400 Prupe.8G103600 Prupe.5G097700 Prupe.7G121200 Prupe.3G213400 Prupe.7G150700 Prupe.7G096900 Prupe.1G165200 Prupe.4G195900 Prupe.5G055900 Prupe.5G100000 Prupe.6G095900 Prupe.4G090400 Prupe.1G048500 Prupe.1G544900 Prupe.7G014800 Prupe.2G199200 Prupe.4G186400 Prupe.1G397200
Prupe.1G383700 Prupe.1G287700 Prupe.6G006200 Prupe.5G018600 Prupe.6G201500 Prupe.1G451900 Prupe.1G201200 Prupe.1G349000 Prupe.4G169500 Prupe.4G144400 Prupe.4G258700 Prupe.2G257900 Prupe.4G186000 Prupe.3G021100 Prupe.8G010100 Prupe.3G016900 Prupe.6G269400 Prupe.1G415500 Prupe.5G024300 Prupe.4G248800 Prupe.1G102600 Prupe.6G150400 Prupe.1G440500 Prupe.8G216800 Prupe.8G152600
Prupe.4G132400 Prupe.6G270400 Prupe.5G234000 Prupe.8G181400 Prupe.1G144900 Prupe.1G213900 Prupe.4G107100 Prupe.6G322100 Prupe.4G204900 Prupe.1G579800 Prupe.6G327400 Prupe.6G033700 Prupe.8G044800 Prupe.7G049800 Prupe.1G332500 Prupe.7G098600 Prupe.2G183500 Prupe.1G157300 Prupe.2G101100 Prupe.1G277300 Prupe.6G051400 Prupe.1G008600 Prupe.1G455000 Prupe.1G370700 Prupe.1G084000
Prupe.7G196000 Prupe.7G169500 Prupe.2G201300 Prupe.8G182600 Prupe.2G218700 Prupe.3G108800 Prupe.3G251600 Prupe.2G271000 Prupe.2G237600 Prupe.5G101800 Prupe.1G455900 Prupe.8G043700 Prupe.3G099700 Prupe.8G202100 Prupe.2G314700 Prupe.1G330700 Prupe.4G190500 Prupe.1G545400 Prupe.4G051300 Prupe.1G222000 Prupe.2G178100 Prupe.3G214200 Prupe.8G172900 Prupe.4G249700 Prupe.1G108600
Prupe.3G019300 Prupe.1G276400 Prupe.1G282500 Prupe.1G297500 Prupe.1G560200 Prupe.8G118300 Prupe.7G013900 Prupe.2G241000 Prupe.3G044400 Prupe.3G034600 Prupe.2G327600 Prupe.6G194700 Prupe.3G002800 Prupe.6G204300 Prupe.2G208200 Prupe.7G086600 Prupe.8G206800 Prupe.8G193100 Prupe.2G250500 Prupe.1G386900 Prupe.3G149300 Prupe.1G243500 Prupe.8G168500 Prupe.6G055100 Prupe.3G079700
Prupe.1G422600 Prupe.1G327500 Prupe.1G238700 Prupe.8G238700 Prupe.8G013500 Prupe.4G250200 Prupe.6G321000 Prupe.1G491900 Prupe.2G266700 Prupe.7G216700 Prupe.3G140000 Prupe.1G275600 Prupe.5G083400 Prupe.1G427900 Prupe.1G002700 Prupe.5G244600 Prupe.4G206600 Prupe.6G335900 Prupe.2G080600 Prupe.3G245100 Prupe.8G228200 Prupe.1G042700 Prupe.3G114600 Prupe.2G020400 Prupe.1G095100
Prupe.3G043100 Prupe.1G091500 Prupe.1G111100 Prupe.6G245600 Prupe.2G151400 Prupe.6G278700 Prupe.1G415600 Prupe.1G040900 Prupe.3G244300 Prupe.1G354100 Prupe.6G081600 Prupe.5G230400 Prupe.3G160100 Prupe.7G163500 Prupe.1G544400 Prupe.5G242500 Prupe.6G060300 Prupe.6G186900 Prupe.1G159100 Prupe.6G059600 Prupe.4G129200 Prupe.2G231400 Prupe.1G388600 Prupe.6G081100 Prupe.2G217700
Prupe.8G087100 Prupe.3G190100 Prupe.8G129300 Prupe.8G069400 Prupe.1G532100 Prupe.8G094000 Prupe.1G024200 Prupe.2G200700 Prupe.3G231400 Prupe.1G450900 Prupe.3G109000 Prupe.1G150600 Prupe.7G234400 Prupe.1G291000 Prupe.4G288600 Prupe.7G031400 Prupe.3G172800 Prupe.6G326700 Prupe.2G283900 Prupe.2G320300 Prupe.5G130500 Prupe.3G158900 Prupe.4G017700 Prupe.3G133600 Prupe.1G462100
Prupe.1G235300 Prupe.8G261200 Prupe.8G246600 Prupe.4G040500 Prupe.6G075600 Prupe.1G364900 Prupe.1G119800 Prupe.7G238700 Prupe.6G289900 Prupe.1G408000 Prupe.8G097400 Prupe.1G422700 Prupe.1G109000 Prupe.1G343600 Prupe.3G096600 Prupe.1G373800 Prupe.1G512600 Prupe.8G080900 Prupe.1G166200 Prupe.8G229400 Prupe.3G132600 Prupe.6G198600 Prupe.6G195100 Prupe.1G030900 Prupe.3G139200
Prupe.1G523300 Prupe.3G009700 Prupe.1G275700 Prupe.2G002500 Prupe.1G379100 Prupe.1G231300 Prupe.5G117100 Prupe.1G086200 Prupe.3G022800 Prupe.4G151500 Prupe.8G137900 Prupe.3G156200 Prupe.5G024500 Prupe.1G271800 Prupe.1G119000 Prupe.8G225100 Prupe.3G217000 Prupe.1G212100 Prupe.8G003900 Prupe.8G242700 Prupe.6G310200 Prupe.2G320400 Prupe.1G134000 Prupe.1G570800 Prupe.3G273800
Prupe.8G145700 Prupe.7G082600 Prupe.5G089500 Prupe.2G293500 Prupe.7G218200 Prupe.2G015300 Prupe.7G172700 Prupe.8G221300 Prupe.1G228400 Prupe.6G243400 Prupe.3G275100 Prupe.3G213800 Prupe.6G024300 Prupe.5G118600 Prupe.5G053900 Prupe.1G032200 Prupe.2G049700 Prupe.6G339900 Prupe.2G077000 Prupe.1G094800 Prupe.7G127700 Prupe.1G054400 Prupe.8G045700 Prupe.6G011300 Prupe.4G234800
Prupe.2G226500 Prupe.5G047000 Prupe.1G174500 Prupe.7G046600 Prupe.1G269100 Prupe.2G130300 Prupe.2G314300 Prupe.6G112400 Prupe.3G255300 Prupe.1G325200 Prupe.8G248400 Prupe.3G004500 Prupe.5G007100 Prupe.2G120600 Prupe.5G171700 Prupe.3G182100 Prupe.4G026100 Prupe.6G181900 Prupe.2G130500 Prupe.3G174000 Prupe.7G170800 Prupe.1G582600 Prupe.6G334300 Prupe.8G189400 Prupe.2G249000
Prupe.5G017000 Prupe.1G222600 Prupe.6G205500 Prupe.1G224000 Prupe.4G012400 Prupe.6G014600 Prupe.5G009000 Prupe.1G536900 Prupe.5G089100 Prupe.2G264300 Prupe.6G270600 Prupe.8G133300 Prupe.3G113600 Prupe.7G195300 Prupe.5G123200 Prupe.1G532300 Prupe.1G091600 Prupe.8G255100 Prupe.3G109600 Prupe.3G310100 Prupe.6G147900 Prupe.7G196100 Prupe.1G578000 Prupe.4G271000 Prupe.1G021800
Prupe.5G178400 Prupe.2G272600 Prupe.8G045200 Prupe.3G193100 Prupe.4G136200 Prupe.7G027100 Prupe.7G160700 Prupe.1G400900 Prupe.1G140100 Prupe.4G252500 Prupe.6G337900 Prupe.2G185600 Prupe.6G257000 Prupe.1G446700 Prupe.1G172800 Prupe.4G230000 Prupe.1G395900 Prupe.1G499100 Prupe.3G141000 Prupe.1G119300 Prupe.8G247100 Prupe.3G310500 Prupe.8G123800 Prupe.4G156200 Prupe.1G228900
Prupe.7G089600 Prupe.4G082400 Prupe.3G294900 Prupe.8G046200 Prupe.4G191600 Prupe.7G231100 Prupe.5G178100 Prupe.1G514700 Prupe.1G582000 Prupe.3G261800 Prupe.3G293000 Prupe.4G154400 Prupe.7G259300 Prupe.7G148300 Prupe.6G221200 Prupe.3G037800 Prupe.6G068800 Prupe.7G042500 Prupe.1G524700 Prupe.1G364100 Prupe.6G329700 Prupe.4G269000 Prupe.1G142500 Prupe.8G189500 Prupe.4G099400
Prupe.6G280100 Prupe.1G224100 Prupe.3G305400 Prupe.3G252900 Prupe.7G261100 Prupe.4G191300 Prupe.2G032200 Prupe.2G224300 Prupe.1G132100 Prupe.1G040100 Prupe.1G188100 Prupe.8G038900 Prupe.8G230200 Prupe.2G299900 Prupe.7G135200 Prupe.6G222800 Prupe.3G030200 Prupe.2G253500 Prupe.4G065000 Prupe.4G047500 Prupe.5G068000 Prupe.3G275000 Prupe.2G315200 Prupe.2G130800 Prupe.1G231200
Prupe.2G174100 Prupe.7G154900 Prupe.1G374900 Prupe.3G096700 Prupe.6G100500 Prupe.7G221600 Prupe.4G029600 Prupe.3G298400 Prupe.6G302400 Prupe.2G079700 Prupe.3G272800 Prupe.1G378500 Prupe.5G187000 Prupe.1G429500 Prupe.7G075800 Prupe.1G112100 Prupe.7G122900 Prupe.2G329400 Prupe.1G099700 Prupe.2G309600 Prupe.6G303600 Prupe.5G058700 Prupe.6G278800 Prupe.2G313000 Prupe.1G277500
Prupe.8G060200 Prupe.1G028400 Prupe.6G242200 Prupe.5G189900 Prupe.2G159700 Prupe.1G279100 Prupe.1G178100 Prupe.1G502600 Prupe.5G052900 Prupe.8G098200 Prupe.8G195000 Prupe.3G229800 Prupe.7G089300 Prupe.5G080900 Prupe.1G426800 Prupe.2G149000 Prupe.1G014800 Prupe.1G332000 Prupe.8G066400 Prupe.1G013200 Prupe.7G007400 Prupe.4G078200 Prupe.1G092900 Prupe.5G106000 Prupe.6G240600
Prupe.2G217300 Prupe.1G118500 Prupe.6G111300 Prupe.3G083500 Prupe.2G042700 Prupe.2G253100 Prupe.7G087600 Prupe.5G137700 Prupe.1G540400 Prupe.5G025800 Prupe.6G132600 Prupe.8G181300 Prupe.6G335300 Prupe.2G217100 Prupe.8G164100 Prupe.7G161600 Prupe.1G222300 Prupe.2G179400 Prupe.7G156400 Prupe.1G101200 Prupe.1G330000 Prupe.4G007500 Prupe.5G069400 Prupe.6G024100 Prupe.8G110200
Prupe.7G054300 Prupe.8G233500 Prupe.4G191900 Prupe.5G218200 Prupe.6G065700 Prupe.1G231500 Prupe.4G221700 Prupe.6G349600 Prupe.7G194400 Prupe.1G274800 Prupe.7G101900 Prupe.2G159300 Prupe.2G303800 Prupe.1G385500 Prupe.2G200900 Prupe.5G040900 Prupe.1G526200 Prupe.1G096900 Prupe.1G298900 Prupe.1G129300 Prupe.1G460900 Prupe.3G135600 Prupe.4G117500 Prupe.3G217500 Prupe.3G285900
Prupe.6G244300 Prupe.2G168300 Prupe.6G337800 Prupe.8G168800 Prupe.7G253200 Prupe.2G240000 Prupe.1G400500 Prupe.1G334500 Prupe.7G161100 Prupe.8G031200 Prupe.3G154500 Prupe.5G220300 Prupe.6G310100 Prupe.6G104200 Prupe.1G489200 Prupe.7G102300 Prupe.1G022300 Prupe.6G345100 Prupe.4G005100 Prupe.4G019200 Prupe.5G246400 Prupe.2G187700 Prupe.6G316000 Prupe.1G367000 Prupe.6G072800
Prupe.4G183300 Prupe.8G090000 Prupe.8G263100 Prupe.1G390600 Prupe.6G309100 Prupe.6G359000 Prupe.5G209400 Prupe.5G115200 Prupe.1G573100 Prupe.1G145000 Prupe.4G015800 Prupe.8G028900 Prupe.4G112700 Prupe.7G264700 Prupe.1G256400 Prupe.7G104600 Prupe.1G012200 Prupe.7G184800 Prupe.6G235500 Prupe.2G068900 Prupe.1G263400
